Pyruvate fermentation to lactate in Streptococcus penaeicida

Class: Fermentation. Proteins placed by automatic annotation (unreviewed entries).

Sub-pathway: (S)-lactate from pyruvate
Step 1 of 1: L-lactate dehydrogenase (EC 1.1.1.27). Genes: ldh (AT575_03250, A0A2N8LCN4)
  (S)-lactate + NAD(+) = pyruvate + NADH + H(+) [RHEA:23444]
